Ubiquinone biosynthesis in Pampusana beccarii

Class: Cofactor biosynthesis. Proteins placed by automatic annotation (unreviewed entries).

Member: 4-hydroxybenzoate polyprenyltransferase (EC 2.5.1.39). Genes: Ubiad1 (ALOBEC_R00139, A0A7L4G8R1)
  all-trans-decaprenyl diphosphate + 4-hydroxybenzoate = 4-hydroxy-3-(all-trans-decaprenyl)benzoate + diphosphate [RHEA:44564]
  menadiol + (2E,6E,10E)-geranylgeranyl diphosphate = menaquinol-4 + diphosphate [RHEA:74083]
Other members. Genes: Coq8a (ALOBEC_R03447, A0A7L4FAQ9), Coq9 (ALOBEC_R09204, A0A7L4FNT5)
